7-cyano-7-deazaguanine biosynthesis in Pseudomonas graminis

Class: Purine metabolism. Proteins placed by automatic annotation (unreviewed entries).

Member: 6-carboxytetrahydropterin synthase (EC 4.1.2.50). Genes: FX982_02998 (A0A6M8MTC7)
  7,8-dihydroneopterin 3'-triphosphate + H2O = 6-carboxy-5,6,7,8-tetrahydropterin + triphosphate + acetaldehyde + 2 H(+) [RHEA:27966]
Member: 7-carboxy-7-deazaguanine synthase (EC 4.3.99.3). Genes: queE (FX982_02634, A0A6M8MKU7)
  6-carboxy-5,6,7,8-tetrahydropterin + H(+) = 7-carboxy-7-carbaguanine + NH4(+) [RHEA:27974]
Member: 7-cyano-7-deazaguanine synthase (EC 6.3.4.20). Genes: queC (FX982_02635, A0A6M8MPM9)
  7-carboxy-7-carbaguanine + NH4(+) + 2 ATP = 7-cyano-7-carbaguanine + 2 AMP + 2 diphosphate + 2 H(+) [RHEA:27982]
